MapMan bin: Protein homeostasis > ubiquitin-proteasome system > ubiquitin-fold protein conjugation > Cullin-based ubiquitylation complexes > CUL4-DDB1 E3 ubiquitin ligase complexes > core adapter component DDB1
Species: Setaria italica
Database: MapMan bin assignment (PLAZA 5.0)
Identifier: 19.2.2.8.3.2
Parent bin: Protein homeostasis > ubiquitin-proteasome system > ubiquitin-fold protein conjugation > Cullin-based ubiquitylation complexes > CUL4-DDB1 E3 ubiquitin ligase complexes

Genes assigned to this bin (1):
- Seita.3G122300
